UDP-alpha-D-glucuronate biosynthesis in Paraburkholderia rhizosphaerae

Class: Nucleotide-sugar biosynthesis. Proteins placed by automatic annotation (unreviewed entries).

Sub-pathway: UDP-alpha-D-glucuronate from UDP-alpha-D-glucose
Step 1 of 1: UDP-glucose 6-dehydrogenase (EC 1.1.1.22). Genes: BX592_10499 (A0A4R8LXB7), BX592_11310 (A0A4V3HEC2)
  UDP-alpha-D-glucose + 2 NAD(+) + H2O = UDP-alpha-D-glucuronate + 2 NADH + 3 H(+) [RHEA:23596]
